# Vitamin B6 metabolism - Saccharothrix isguenensis
KEGG pathway sisg00750
Organism: Saccharothrix isguenensis (Prokaryotes > Bacteria > Actinomycetota > Saccharothrix)
Derived from the reference map by orthology, which does not show that the pathway is active here.
Only part of this genome's gene assignments is listed here.
Class: Metabolism > Metabolism of cofactors and vitamins

## Reactions
D-Ribose 5-phosphate + D-Glyceraldehyde 3-phosphate + L-Glutamine => Pyridoxal phosphate. D-Ribose 5-phosphate + D-Glyceraldehyde 3-phosphate + L-Glutamine <=> Pyridoxal phosphate + L-Glutamate + 3 H2O + Orthophosphate (R10089, EC 4.3.3.6). Catalysed by pyridoxal 5'-phosphate synthase pdxS subunit: pdxS (ACRAKI_24970).
